# RNA polymerase - Glaciecola sp. 4H-3-7+YE-5
KEGG pathway gag03020
Organism: Glaciecola sp. 4H-3-7+YE-5 (Prokaryotes > Bacteria > other Gammaproteobacteria > Glaciecola)
The steps and any description are KEGG's general ones. This genome's genes are matched to them by orthology.
Class: Genetic Information Processing > Transcription

Genes
* Glaag_0670: DNA-directed RNA polymerase, beta subunit [K03043; EC 2.7.7.6]
* Glaag_0671: DNA-directed RNA polymerase, beta' subunit [K03046; EC 2.7.7.6]
* Glaag_3394: DNA-directed RNA polymerase, alpha subunit [K03040; EC 2.7.7.6]
* Glaag_0439: DNA-directed RNA polymerase, omega subunit [K03060; EC 2.7.7.6]
